PRPH2: predicted functional interactions
Reactome functional interaction network. Organism: Homo sapiens.

- PRPH2 has a predicted functional interaction (classifier score) with ROM1 (0.96).